DNA damage response > DNA repair polymerase activities > DNA polymerase kappa (POLK)
Medicago truncatula, MapMan bin assignment (PLAZA 5.0)

Identifier: 14.2.3
Parent bin: DNA damage response > DNA repair polymerase activities

Genes assigned to this bin (1):
- Medtr5g005030
